UDP-alpha-D-glucuronate biosynthesis in Clostridium oryzae

Class: Nucleotide-sugar biosynthesis. Proteins placed by automatic annotation (unreviewed entries).

Sub-pathway: UDP-alpha-D-glucuronate from UDP-alpha-D-glucose
Step 1 of 1: UDP-glucose 6-dehydrogenase (EC 1.1.1.22). Genes: ugd (CLORY_21550, A0A1V4IPC6), ywqF (CLORY_15780, A0A1V4IRP8), algD (CLORY_00480, A0A1V4IYA4)
  UDP-alpha-D-glucose + 2 NAD(+) + H2O = UDP-alpha-D-glucuronate + 2 NADH + 3 H(+) [RHEA:23596]
